Carbohydrate-active enzymes of one genome, by CAZy family (locus or protein name [GenBank protein]).
Glycoside Hydrolases (GH) in 12 proteins; GlycosylTransferases (GT) in 22 proteins; Carbohydrate Esterases (CE) in 2 proteins; Carbohydrate-Binding Modules (CBM) in 2 proteins

GH3 (2): Psal182_00050 [QGP37948.1]; Psal182_01152 (NagZ) [QGP39019.1]
GH17 (1): Psal182_01253 [QGP39115.1]
GH23 (1): Psal182_01417 (SlT) [QGP39275.1]
GH23+CBM50+CBM50+CBM50+CBM50+CBM50 (1): Psal182_01497 (MltD) [QGP39355.1]
GH32 (1): Psal182_01021 (SacA) [QGP38888.1]
GH73 (1): Psal182_02078 (FlgJ) [QGP39919.1]
GH103 (1): Psal182_02843 (MltB) [QGP40659.1]
GHnc (4): Psal182_01947 [QGP39795.1]; Psal182_01811 [QGP39661.1]; Psal182_01244 [QGP39107.1]; Psal182_00738 [QGP38615.1]
GT2 (5): Psal182_02379 (ArnC) [QGP40213.1]; Psal182_00105 [QGP37998.1]; Psal182_00766 (HyaD) [QGP38643.1]; Psal182_00765 [QGP38642.1]; Psal182_03137 [QGP40940.1]
GT4 (4): Psal182_00466 [QGP38347.1]; Psal182_00108 [QGP38001.1]; Psal182_00463 (MfpsA) [QGP38346.1]; Psal182_00107 [QGP38000.1]
GT9 (2): Psal182_00764 (RfaC) [QGP38641.1]; Psal182_00763 (RfaF) (fragment) [QGP38640.1]
GT19 (1): Psal182_00822 (LpxB) [QGP38698.1]
GT28 (1): Psal182_00017 (MurG) [QGP37916.1]
GT30 (1): Psal182_00768 (WaaA) [QGP38645.1]
GT41 (2): Psal182_01201 [QGP39066.1]; Psal182_01192 [QGP39057.1]
GT51 (2): Psal182_02986 (MrcB) [QGP40798.1]; Psal182_03112 (MrcA) [QGP40915.1]
GT83 (1): Psal182_02382 (ArnT) [QGP40216.1]
GT119 (2): Psal182_00016 (FtsW) [QGP37915.1]; Psal182_02844 (MrdB) [QGP40660.1]
GTnc (1): Psal182_00479 (PseG) [QGP38360.1]
CE4 (1): Psal182_02835 [QGP40651.1]
CE11 (1): Psal182_00023 (LpxC) [QGP37922.1]
CBM50 (1): Psal182_01843 (AmiC) [QGP39693.1]

Together, these records describe Piscirickettsia salmonis Psal-182.